Organism: Halomonas stenophila. Proteins placed by automatic annotation (unreviewed entries).

Member: ureidoglycolate lyase (EC 4.3.2.3). Genes: allA (FHR97_002325, A0A7W5EW77)
  (S)-ureidoglycolate = urea + glyoxylate [RHEA:11304]

Pathway: (S)-allantoin degradation (nitrogen metabolism) in Halomonas stenophila.
